ErbB signaling pathway - Phocoena phocoena (harbor porpoise)
KEGG pathway pphc04012
Organism: Phocoena phocoena (harbor porpoise) (Eukaryotes > Animals > Mammals > Artiodactyla)
The steps and any description are KEGG's general ones. This genome's genes are matched to them by orthology.
Only part of this genome's gene assignments is listed here.
Class: Environmental Information Processing > Signal transduction

[Interactions and regulation (reference wiring, genes placed by orthology)]
- Key: -> activation, -| inhibition, => induced expression, =| repressed expression, --- binding, -+- dissociation, ..> indirect effect, -/- lost interaction, ... state change.
- EGF -> EGFR
- EGFR -> PLCG1/PLCG2; STAT5A/136138193 [STAT5B]; CRKL/CRK; SHC1 group (SHC1, SHC2, SHC3, SHC4) (phosphorylation)
- EGFR -> SRC; GRB2
- PLCG1/PLCG2 is linked to CAMK2A group (CAMK2A, CAMK2D, CAMK2B, CAMK2G) via D-myo-Inositol 1,4,5-trisphosphate
- PLCG1/PLCG2 is linked to PRKCA/PRKCB/PRKCG via Diacylglycerol
- SRC -> PTK2 (phosphorylation)
- CRKL/CRK -> ABL1/ABL2
- SHC1 group -> GRB2
- GRB2 -> SOS2/SOS1
- SOS2/SOS1 -> HRAS/KRAS/NRAS
- HRAS/KRAS/NRAS -> BRAF/RAF1/ARAF
- BRAF/RAF1/ARAF -> MAP2K1/MAP2K2 (phosphorylation)
- MAP2K1/MAP2K2 -> MAPK1/MAPK3 (phosphorylation)
- MAPK1/MAPK3 -> MYC; ELK1 (phosphorylation)
- GRB2 -> GAB1
- GAB1 -> PIK3CB group (PIK3CB, PIK3CA, PIK3CD, PIK3R1, PIK3R2, PIK3R3)
- PIK3CB group is linked to AKT1/AKT3/AKT2 via Phosphatidylinositol-3,4,5-trisphosphate
- AKT1/AKT3/AKT2 -> MTOR (phosphorylation)
- AKT1/AKT3/AKT2 -| BAD; GSK3B; CDKN1B; CDKN1A (phosphorylation)
- MTOR -> RPS6KB2/RPS6KB1 (phosphorylation)
- MTOR -| EIF4EBP1 (phosphorylation)
- EGFR -> PLCG1/PLCG2; CBL; STAT5A/136138193 [STAT5B]; CRKL/CRK (phosphorylation)
- EGFR -> SRC; GRB2
- EGFR ..> NCK1
- NCK1 -> PAK1 group (PAK1, PAK2, PAK3, PAK5, PAK6)
- PAK1 group ..> MAP2K4/MAP2K7
- MAP2K4/MAP2K7 -> MAPK9/MAPK10/MAPK8 (phosphorylation)
- MAPK9/MAPK10/MAPK8 -> JUN; ELK1 (phosphorylation)
- TGFA -> EGFR
- AREG -> EGFR
- HBEGF -> EGFR; ERBB4
- ERBB4 -> SHC1 group (phosphorylation)
- ERBB4 -> GRB2; PIK3CB group
- ERBB4 -> STAT5A/136138193 [STAT5B] (phosphorylation)
- EREG -> EGFR; ERBB4
- ERBB2 -> SHC1 group (phosphorylation)
- ERBB2 -> GRB2
- NRG1 -> ERBB3; ERBB4
- ERBB3 -> PIK3CB group
- NRG2 -> ERBB3; ERBB4
- the complex of ERBB3 + ERBB2 -> SHC1 group (phosphorylation)
- the complex of ERBB3 + ERBB2 -> GRB2
- NRG3 -> ERBB4
- NRG4 -> ERBB4
- the complex of ERBB4 + ERBB2 -> SHC1 group (phosphorylation)
- the complex of ERBB4 + ERBB2 -> GRB2; PIK3CB group

[Genes]
- PIK3CB (136121894): phosphatidylinositol-4,5-bisphosphate 3-kinase catalytic subunit alpha/beta/delta [K00922; EC 2.7.1.153]
- PIK3CA (136122218): phosphatidylinositol-4,5-bisphosphate 3-kinase catalytic subunit alpha/beta/delta [K00922; EC 2.7.1.153]
- PIK3CD (136137001): phosphatidylinositol-4,5-bisphosphate 3-kinase catalytic subunit alpha/beta/delta [K00922; EC 2.7.1.153]
- PLCG1 (136135729): phosphatidylinositol phospholipase C, gamma-1 [K01116; EC 3.1.4.11]
- BAD (136126550): Bcl-2-antagonist of cell death [K02158]
- PIK3R1 (136120986): phosphoinositide-3-kinase regulatory subunit alpha/beta/delta [K02649]
- PIK3R2 (136121133): phosphoinositide-3-kinase regulatory subunit alpha/beta/delta [K02649]
- PIK3R3 (136139988): phosphoinositide-3-kinase regulatory subunit alpha/beta/delta [K02649]
- PRKCA (136138678): classical protein kinase C alpha type [K02677; EC 2.7.11.13]
- HRAS (136127647): GTPase HRas [K02833]
- GSK3B (136122492): glycogen synthase kinase 3 beta [K03083; EC 2.7.11.26]
- SOS2 (136118126): son of sevenless [K03099]
- SOS1 (136133713): son of sevenless [K03099]
- EGF (136123312): (RefSeq) pro-epidermal growth factor isoform X1 [K04357]
- EGFR (136127833): epidermal growth factor receptor [K04361; EC 2.7.10.1]
- GRB2 (136138086): growth factor receptor-bound protein 2 [K04364]
- BRAF (136128398): B-Raf proto-oncogene serine/threonine-protein kinase [K04365; EC 2.7.11.1]
- RAF1 (136129277): RAF proto-oncogene serine/threonine-protein kinase [K04366; EC 2.7.11.1]
- MAP2K1 (136118026): mitogen-activated protein kinase kinase 1 [K04368; EC 2.7.12.2]
- MAP2K2 (136120576): mitogen-activated protein kinase kinase 2 [K04369; EC 2.7.12.2]
- MAPK1 (136133325): mitogen-activated protein kinase 1/3 [K04371; EC 2.7.11.24]
- MAPK3 (136134400): mitogen-activated protein kinase 1/3 [K04371; EC 2.7.11.24]
- ELK1 (136142661): ETS domain-containing protein Elk-1 [K04375]
- MYC (136136833): Myc proto-oncogene protein [K04377]
- PAK1 (136127353): p21-activated kinase 1 [K04409; EC 2.7.11.1]
- PAK2 (136122530): p21-activated kinase 2 [K04410; EC 2.7.11.1]
- MAP2K4 (136138072): mitogen-activated protein kinase kinase 4 [K04430; EC 2.7.12.2]
- MAP2K7 (136121677): mitogen-activated protein kinase kinase 7 [K04431; EC 2.7.12.2]
- CRKL (136133214): C-crk adapter molecule crk [K04438]
- CRK (136138462): C-crk adapter molecule crk [K04438]
- MAPK9 (136120654): mitogen-activated protein kinase 8/9/10 (c-Jun N-terminal kinase) [K04440; EC 2.7.11.24]
- MAPK10 (136123458): mitogen-activated protein kinase 8/9/10 (c-Jun N-terminal kinase) [K04440; EC 2.7.11.24]
- MAPK8 (136136253): mitogen-activated protein kinase 8/9/10 (c-Jun N-terminal kinase) [K04440; EC 2.7.11.24]
- JUN (136124869): transcription factor AP-1 [K04448]
- AKT1 (136118632): RAC serine/threonine-protein kinase [K04456; EC 2.7.11.1]
- AKT3 (136136354): RAC serine/threonine-protein kinase [K04456; EC 2.7.11.1]
- AKT2 (136141045): RAC serine/threonine-protein kinase [K04456; EC 2.7.11.1]
- CAMK2A (136121299): calcium/calmodulin-dependent protein kinase (CaM kinase) II [K04515; EC 2.7.11.17]
- CAMK2D (136123608): calcium/calmodulin-dependent protein kinase (CaM kinase) II [K04515; EC 2.7.11.17]
- CAMK2B (136128256): calcium/calmodulin-dependent protein kinase (CaM kinase) II [K04515; EC 2.7.11.17]
- CAMK2G (136136284): calcium/calmodulin-dependent protein kinase (CaM kinase) II [K04515; EC 2.7.11.17]
- RPS6KB2 (136126301): ribosomal protein S6 kinase beta [K04688; EC 2.7.11.1]
- RPS6KB1 (136138902): ribosomal protein S6 kinase beta [K04688; EC 2.7.11.1]
- CBL (136126296): E3 ubiquitin-protein ligase CBL [K04707; EC 2.3.2.27]
- ERBB2 (136138002): receptor tyrosine-protein kinase erbB-2 [K05083; EC 2.7.10.1]
- ERBB3 (136130929): receptor tyrosine-protein kinase erbB-3 [K05084; EC 2.7.10.1]
- ERBB4 (136125486): receptor tyrosine-protein kinase erbB-4 [K05085; EC 2.7.10.1]
- NRG1 (136141705): (RefSeq) pro-neuregulin-1, membrane-bound isoform isoform X1 [K05455]
- NRG2 (136120708): (RefSeq) pro-neuregulin-2, membrane-bound isoform isoform X1 [K05456]
- NRG3 (136136113): (RefSeq) pro-neuregulin-3, membrane-bound isoform isoform X1 [K05457]
- NRG4 (136118502): (RefSeq) pro-neuregulin-4, membrane-bound isoform [K05458]
- SRC (136134900): tyrosine-protein kinase Src [K05704; EC 2.7.10.2]
- PTK2 (136137121): focal adhesion kinase 1 [K05725; EC 2.7.10.2]
- PAK3 (136142803): p21-activated kinase 3 [K05733; EC 2.7.11.1]
- PAK6 (136118118): p21-activated kinase 6 [K05735; EC 2.7.11.1]
- PAK5 (136134613): p21-activated kinase 5 [K05736; EC 2.7.11.1]
- PLCG2 (136140438): phosphatidylinositol phospholipase C, gamma-2 [K05859; EC 3.1.4.11]
- SHC1 (136138630): SHC-transforming protein 1 [K06279]
- ABL1 (136124131): abelson tyrosine-protein kinase 1 [K06619; EC 2.7.10.2]
- CDKN1B (136130703): cyclin-dependent kinase inhibitor 1B [K06624]
- CDKN1A (136129401): cyclin-dependent kinase inhibitor 1A [K06625]
- MTOR (136123072): serine/threonine-protein kinase mTOR [K07203; EC 2.7.11.1]
- EIF4EBP1 (136141818): eukaryotic translation initiation factor 4E binding protein 1 [K07205]
- NCK1 (136122315): NCK adaptor protein 1 [K07365]
- KRAS (136130334): GTPase KRas [K07827]
- NRAS (136125894): GTPase NRas [K07828]
- HBEGF (136121227): heparin-binding EGF-like growth factor [K08523]
- TGFA (136133771): (RefSeq) protransforming growth factor alpha isoform X1 [K08774]
- ARAF (136142657): A-Raf proto-oncogene serine/threonine-protein kinase [K08845; EC 2.7.11.1]
- ABL2 (136119738): abelson tyrosine-protein kinase 2 [K08887; EC 2.7.10.2]
- GAB1 (136123443): GRB2-associated-binding protein 1 [K09593]
- AREG (136123541): (RefSeq) amphiregulin isoform X1 [K09782]
- EREG (136123155): (RefSeq) proepiregulin [K09784]
- STAT5A (136138265): signal transducer and activator of transcription 5A [K11223]
- 136138193: signal transducer and activator of transcription 5B [K11224]
- SHC2 (136120644): SHC-transforming protein 2 [K17447]
- SHC3 (136124410): SHC-transforming protein 3 [K17448]
- SHC4 (136118142): SHC-transforming protein 4 [K17449]
- PRKCB (136134693): classical protein kinase C beta type [K19662; EC 2.7.11.13]
- PRKCG (136141461): classical protein kinase C gamma type [K19663; EC 2.7.11.13]
